Other Amino Acid Metabolism in Algibacter lectus DSM 15365
Subsystem of EMBL GEMs Algibacter lectus DSM 15365, a genome-scale metabolic model of Algibacter lectus DSM 15365. It holds 3 reactions and 2 genes.
The model file names no subsystems; reactions are grouped by the subsystem or pathway that their identifiers have in BiGG, VMH, KEGG or MetaCyc, so a group may be only a fragment of its pathway.

1. Choline dehydrogenase (CHOLD), EC 1.1.1.1
   Choline + Nicotinamide adenine dinucleotide => Betaine aldehyde + H+ + Nicotinamide adenine dinucleotide - reduced  (cytosol)

2. D amino acid oxidase (DALAOX), EC 1.4.3.3
   D-Alanine + H2O + O2 => Hydrogen peroxide + Ammonium + Pyruvate  (cytosol)
   Genes: WP_074938614.1

3. G glutamyltransferase (GTMLT), EC 2.3.2.2
   L-Alanine + Reduced glutathione => Cys-Gly + 5 L Glutamyl L alanine  (cytosol)
   Genes: WP_074940337.1